A KEGG organism pathway
Organism: Meiothermus taiwanensis (Prokaryotes > Bacteria > Deinococcota > Meiothermus)
Projected from a reference pathway through KEGG orthologs, so not all of it need apply to this organism.

Reaction sequence 1
Step 1: Pyruvate + Thiamin diphosphate => 2-(alpha-Hydroxyethyl)thiamine diphosphate. Pyruvate + Thiamin diphosphate <=> 2-(alpha-Hydroxyethyl)thiamine diphosphate + CO2 (R00014, EC 1.2.4.1). Catalysed by pyruvate dehydrogenase E1 component subunit alpha: Mtai_v1c14520; pyruvate dehydrogenase E1 component subunit beta: Mtai_v1c14530; pyruvate dehydrogenase E1 component: aceE (Mtai_v1c04000).
Step 2: 2-(alpha-Hydroxyethyl)thiamine diphosphate + Enzyme N6-(lipoyl)lysine <=> [Dihydrolipoyllysine-residue acetyltransferase] S-acetyldihydrolipoyllysine + Thiamin diphosphate (R03270, EC 1.2.4.1). Catalysed by pyruvate dehydrogenase E1 component subunit alpha: Mtai_v1c14520; pyruvate dehydrogenase E1 component subunit beta: Mtai_v1c14530; pyruvate dehydrogenase E1 component: aceE.
Step 3: [Dihydrolipoyllysine-residue acetyltransferase] S-acetyldihydrolipoyllysine <=> Acetyl-CoA + Enzyme N6-(dihydrolipoyl)lysine. Acetyl-CoA + Enzyme N6-(dihydrolipoyl)lysine <=> CoA + [Dihydrolipoyllysine-residue acetyltransferase] S-acetyldihydrolipoyllysine (R02569, EC 2.3.1.12). Catalysed by pyruvate dehydrogenase E2 component (dihydrolipoyllysine-residue acetyltransferase): aceF (Mtai_v1c04010).
- Alternative to steps 1-3: Pyruvate => Acetyl-CoA. Pyruvate + CoA + NAD+ <=> Acetyl-CoA + CO2 + NADH + H+ (R00209, EC 1.2.1.104). Catalysed by pyruvate dehydrogenase E1 component subunit alpha: Mtai_v1c14520; pyruvate dehydrogenase E1 component subunit beta: Mtai_v1c14530; pyruvate dehydrogenase E1 component: aceE; dihydrolipoyl dehydrogenase: Mtai_v1c14270, pdhD (Mtai_v1c07450); pyruvate dehydrogenase E2 component (dihydrolipoyllysine-residue acetyltransferase): aceF. Alternatively: 2 Reduced ferredoxin + Acetyl-CoA + CO2 + 2 H+ <=> 2 Oxidized ferredoxin + Pyruvate + CoA (R01196, EC 1.2.7.11). Catalysed by 2-oxoglutarate/2-oxoacid ferredoxin oxidoreductase subunit alpha: Mtai_v1c17930; 2-oxoglutarate/2-oxoacid ferredoxin oxidoreductase subunit beta: Mtai_v1c17940.
Step 4: Enzyme N6-(dihydrolipoyl)lysine <=> Enzyme N6-(lipoyl)lysine. Enzyme N6-(dihydrolipoyl)lysine + NAD+ <=> Enzyme N6-(lipoyl)lysine + NADH + H+ (R07618, EC 1.8.1.4). Catalysed by dihydrolipoyl dehydrogenase: Mtai_v1c14270, pdhD.

Reaction sequence 2
Step 1: Phosphoenolpyruvate + CO2 => Oxaloacetate. Orthophosphate + Oxaloacetate <=> H2O + Phosphoenolpyruvate + CO2 (R00345, EC 4.1.1.31). Catalysed by phosphoenolpyruvate carboxylase: Mtai_v1c19480.
Step 2: Oxaloacetate <=> (S)-Malate. (S)-Malate + NAD+ <=> Oxaloacetate + NADH + H+ (R00342, EC 1.1.1.37). Catalysed by malate dehydrogenase: Mtai_v1c07280.

Further reactions
- Pyruvate <=> Phosphoenolpyruvate. ATP + Pyruvate + H2O <=> AMP + Phosphoenolpyruvate + Orthophosphate (R00199, EC 2.7.9.2). Catalysed by pyruvate, water dikinase: Mtai_v1c05610.
- Phosphoenolpyruvate => Pyruvate. ATP + Pyruvate <=> ADP + Phosphoenolpyruvate (R00200, EC 2.7.1.40). Catalysed by pyruvate kinase: pyk (Mtai_v1c00040).
- Acetyl phosphate => Acetate. Acetyl phosphate + H2O <=> Acetate + Orthophosphate (R00317, EC 3.6.1.7). Catalysed by acylphosphatase: Mtai_v1c12730.
- Acetate <=> Acetyl adenylate. ATP + Acetate <=> Diphosphate + Acetyl adenylate (R00316, EC 6.2.1.1). Catalysed by acetyl-CoA synthetase: Mtai_v1c16730, Mtai_v1c16740, Mtai_v1c16770, Mtai_v1c21530.
- Acetyl adenylate <=> Acetyl-CoA. Acetyl adenylate + CoA <=> AMP + Acetyl-CoA (R00236, EC 6.2.1.1). Catalysed by acetyl-CoA synthetase: Mtai_v1c16730, Mtai_v1c16740, Mtai_v1c16770, Mtai_v1c21530.
- Acetyl-CoA => Acetoacetyl-CoA. 2 Acetyl-CoA <=> CoA + Acetoacetyl-CoA (R00238, EC 2.3.1.9). Catalysed by acetyl-CoA C-acetyltransferase: Mtai_v1c10510.
- Acetyl-CoA => (R)-2-Hydroxybutane-1,2,4-tricarboxylate. Acetyl-CoA + H2O + 2-Oxoglutarate <=> (R)-2-Hydroxybutane-1,2,4-tricarboxylate + CoA (R00271, EC 2.3.3.14). Catalysed by homocitrate synthase: Mtai_v1c23280.
- Acetyl-CoA => (S)-Malate. (S)-Malate + CoA <=> Acetyl-CoA + H2O + Glyoxylate (R00472, EC 2.3.3.9). Catalysed by malate synthase: Mtai_v1c05890.
- (S)-Malate <=> Pyruvate. (S)-Malate + NAD+ <=> Pyruvate + CO2 + NADH + H+ (R00214, EC 1.1.1.38). Catalysed by malate dehydrogenase (oxaloacetate-decarboxylating): Mtai_v1c07290.
- Acetyl-CoA => Malonyl-CoA. ATP + Acetyl-CoA + HCO3- <=> ADP + Orthophosphate + Malonyl-CoA (R00742, EC 6.4.1.2). Catalysed by acetyl-CoA carboxylase, biotin carboxylase subunit: Mtai_v1c14140; acetyl-CoA carboxylase carboxyl transferase subunit alpha: Mtai_v1c21330; acetyl-CoA carboxylase carboxyl transferase subunit beta: Mtai_v1c21320; acetyl-CoA carboxylase biotin carboxyl carrier protein: Mtai_v1c14150.
- Acetyl-CoA => alpha-Isopropylmalate. alpha-Isopropylmalate + CoA <=> Acetyl-CoA + 3-Methyl-2-oxobutanoic acid + H2O (R01213, EC 2.3.3.13). Catalysed by 2-isopropylmalate synthase: Mtai_v1c10620, Mtai_v1c10650.
- (R)-Lactate => Pyruvate. (R)-Lactate + 2 Ferricytochrome c <=> Pyruvate + 2 Ferrocytochrome c + 2 H+ (R00197, EC 1.1.2.4). Catalysed by D-lactate dehydrogenase (cytochrome): Mtai_v1c08330.
- Phosphoenolpyruvate => Pyruvate. Nucleoside triphosphate + Pyruvate <=> NDP + Phosphoenolpyruvate (R02320, EC 2.7.1.40). Catalysed by pyruvate kinase: pyk.
- Oxaloacetate <=> Phosphoenolpyruvate. GTP + Oxaloacetate <=> GDP + Phosphoenolpyruvate + CO2 (R00431, EC 4.1.1.32). Catalysed by phosphoenolpyruvate carboxykinase (GTP): Mtai_v1c02990.
- Oxaloacetate <=> Phosphoenolpyruvate. ITP + Oxaloacetate <=> IDP + Phosphoenolpyruvate + CO2 (R00726, EC 4.1.1.32). Catalysed by phosphoenolpyruvate carboxykinase (GTP): Mtai_v1c02990.
- (S)-Malate <=> Fumarate. (S)-Malate <=> Fumarate + H2O (R01082, EC 4.2.1.2). Catalysed by fumarate hydratase, class II: Mtai_v1c13340.
- Acetaldehyde <=> Acetate. Acetaldehyde + NAD+ + H2O <=> Acetate + NADH + H+ (R00710, EC 1.2.1.3). Catalysed by aldehyde dehydrogenase (NAD+): Mtai_v1c21630.
- (R)-S-Lactoylglutathione => (R)-Lactate. (R)-S-Lactoylglutathione + H2O <=> Glutathione + (R)-Lactate (R01736, EC 3.1.2.6). Catalysed by hydroxyacylglutathione hydrolase: gloB (Mtai_v1c02440), Mtai_v1c26780, Mtai_v1c27310.

This pathway is Pyruvate metabolism - Meiothermus taiwanensis.
KEGG pathway mtai00620
Class: Metabolism > Carbohydrate metabolism

Modules complete in this genome
- CAM (Crassulacean acid metabolism), dark (M00168)
- Pyruvate oxidation, pyruvate => acetyl-CoA (M00307)
